Organism: Spirodela polyrhiza
Source: MapMan bin assignment (PLAZA 5.0)

Genes assigned to this bin (2):
- Spipo0G0090300
- Spipo14G0015400

MapMan bin: Cellular respiration > oxidative phosphorylation > cytochrome c reductase complex > peptidase component MPP heterodimer > subunit alpha
Identifier: 2.4.3.3.1
Parent bin: Cellular respiration > oxidative phosphorylation > cytochrome c reductase complex > peptidase component MPP heterodimer
